Organism: Rhodonellum psychrophilum GCM71 = DSM 17998. Proteins placed by automatic annotation (unreviewed entries).

Sub-pathway: L-glutamate from L-proline
Step 2 of 2: L-glutamate gamma-semialdehyde dehydrogenase (EC 1.2.1.88). Genes: P872_23865 (U5C4K3)
  L-glutamate 5-semialdehyde + NAD(+) + H2O = L-glutamate + NADH + 2 H(+) [RHEA:30235]

Pathway: L-proline degradation into L-glutamate (amino-acid degradation) in Rhodonellum psychrophilum GCM71 = DSM 17998.
